DNA replication in Mesobacillus campisalis

Class: Genetic information processing. Proteins placed by automatic annotation (unreviewed entries).

Member: ribonucleoside-diphosphate reductase (EC 1.17.4.1). Genes: WQ57_17540 (A0A0M2SSU5), WQ57_17545 (A0A0M2SUV0)
  a 2'-deoxyribonucleoside 5'-diphosphate + [thioredoxin]-disulfide + H2O = a ribonucleoside 5'-diphosphate + [thioredoxin]-dithiol [RHEA:23252]
